2-deoxy-D-ribose 1-phosphate degradation in Cinclus mexicanus

Class: Carbohydrate degradation. Proteins placed by automatic annotation (unreviewed entries).

Sub-pathway: D-glyceraldehyde 3-phosphate and acetaldehyde from 2-deoxy-alpha-D-ribose 1-phosphate
Step 2 of 2: deoxyribose-phosphate aldolase (EC 4.1.2.4). Genes: Dera (CINMEX_R03795, A0A7L2JNF5)
  2-deoxy-D-ribose 5-phosphate = D-glyceraldehyde 3-phosphate + acetaldehyde [RHEA:12821]
